Biotin biosynthesis in Pantoea ananatis LMG 20103

Genome GCF_000025405.2 (Gammaproteobacteria); 6 of 8 orthologous groups present.

- UbiE, Ubiquinone/menaquinone biosynthesis C-methylase UbiE/MenG (COG2226): PANA_RS00985 (WP_014595026.1, 252 aa), PANA_RS02750 (WP_041457455.1, 244 aa), PANA_RS04280 (WP_013024720.1, 244 aa), PANA_RS06255 (WP_019106145.1, 251 aa), PANA_RS10920 (WP_014605700.1, 269 aa)
- BioF, 7-keto-8-aminopelargonate synthetase (COG0156; EC 2.3.1.47): PANA_RS06250 (WP_013025103.1, 383 aa), PANA_RS19750 (WP_014594894.1, 398 aa)
- BioA, Adenosylmethionine-8-amino-7-oxononanoate aminotransferase (COG0161; EC 2.6.1.62): PANA_RS06240 (WP_013025101.1, 430 aa)
- BioD, Dethiobiotin synthetase (COG0132; EC 6.3.3.3): PANA_RS06260 (WP_013025105.1, 229 aa), PANA_RS10060 (WP_013025851.1, 232 aa)
- BioB, Biotin synthase (COG0502; EC 2.8.1.6): PANA_RS06245 (WP_013025102.1, 343 aa)
- BirA2, Biotin-protein ligase (COG0340; EC 6.3.4.15): PANA_RS01090 (WP_013024112.1, 319 aa)
Not found in this genome: CypX (COG2124), BioW (COG1424)
